Phosphotransferase system (PTS) - Deinococcus maricopensis
KEGG pathway dmr02060
Organism: Deinococcus maricopensis (Prokaryotes > Bacteria > Deinococcota > Deinococcus)
Genes are placed on KEGG's reference pathway by orthology. The organism may not use every step.
Class: Environmental Information Processing > Membrane transport

The phosphoenolpyruvate (PEP)-dependent phosphotransferase system (PTS) is a major mechanism used by bacteria for uptake of carbohydrates, particularly hexoses, hexitols, and disaccharides, where the source of energy is from PEP. The PTS consists of two general components, enzyme I (EI) and histidine phosphocarrier protein (HPr), and of membrane-bound sugar specific permeases (enzymes II). Each enzyme II (EII) complex consists of one or two hydrophobic integral membrane domains (domains C and D) and two hydrophilic domains (domains A and B). EII complexes may exist as distinct proteins or as a single multidomain protein. The PTS catalyzes the uptake of carbohydrates and their conversion into their respective phosphoesters during transport. There are four successive phosphoryl transfers in the PTS. Initial autophosphorylation of EI, using PEP as a substrate, is followed by transfer of the phosphoryl group from EI to HPr. EIIA catalyzes the self-phosphoryl transfer from HPr after which the phosphoryl group is transferred to histidine or cysteine residues of EIIB. The sugar is transported through the membrane-bound EIIC and is phosphorylated by the appropriate sugar-specific EIIB.

Interactions and regulation (reference wiring, genes placed by orthology):
- Key: -> activation, -| inhibition, => induced expression, =| repressed expression, --- binding, -+- dissociation, ..> indirect effect, -/- lost interaction, ... state change.
- Deima_0541 [ptsI] -> Deima_0542 [ptsH] (phosphorylation)
- Deima_0542 [ptsH] -> Deima_0543 [ptsG] (phosphorylation)
- Deima_0543 [ptsG] is linked to D-Glucose 6-phosphate (relation type not given)
- Deima_0541 [ptsI] -> Deima_1922 [fruB]/Deima_0542 [ptsH] (phosphorylation)
- Deima_1922 [fruB]/Deima_0542 [ptsH] -> Deima_1920 [fruA] (phosphorylation)
- Deima_1921 [fruK] is linked to beta-D-Fructose 1,6-bisphosphate (relation type not given)
- D-Glucose/D-Glucoside is linked to Deima_0543 [ptsG] (relation type not given)

Genes:
- Deima_0541: phosphoenolpyruvate-protein phosphotransferase [K08483; EC 2.7.3.9]
- Deima_0542: Phosphotransferase system, phosphocarrier protein HPr [K02784]
- Deima_0543: PTS system, glucose-specific IIBC subunit [K20118; EC 2.7.1.199]
- Deima_1922: phosphoenolpyruvate-protein phosphotransferase [K23993; EC 2.7.3.9, 2.7.1.202]
- Deima_1920: PTS system, fructose subfamily, IIC subunit [K02770; EC 2.7.1.202]
- Deima_1921: 1-phosphofructokinase [K00882; EC 2.7.1.56]
